A KEGG organism pathway
Organism: Dehalogenimonas lykanthroporepellens (Prokaryotes > Bacteria > Chloroflexota > Dehalogenimonas)
Genes are placed on KEGG's reference pathway by orthology. The organism may not use every step.

## Interactions and regulation (reference wiring, genes placed by orthology)
- Key: -> activation, -| inhibition, => induced expression, =| repressed expression, --- binding, -+- dissociation, ..> indirect effect, -/- lost interaction, ... state change.
- Dehly_0381 [iscS] -> Dehly_1597 [tusA]

## Genes
- Dehly_0381: cysteine desulfurase NifS [K04487; EC 2.8.1.7]
- Dehly_1597: hypothetical protein [K04085; EC 2.8.1.-]
- Dehly_0024: tRNA (5-methylaminomethyl-2-thiouridylate)-methyltransferase [K00566; EC 2.8.1.13]
- Dehly_0801: molybdenum cofactor biosynthesis protein A [K03639; EC 4.1.99.22]
- Dehly_0802: molybdenum cofactor biosynthesis protein C [K03637; EC 4.6.1.17]
- Dehly_0641: molybdenum cofactor synthesis domain protein [K03638; EC 2.7.7.75]

Name of this pathway: Sulfur relay system - Dehalogenimonas lykanthroporepellens
KEGG pathway dly04122
Class: Genetic Information Processing > Folding, sorting and degradation
